Organism: Zea mays CML322
Source: MaizeGDB_E2P2_CML322 E2P2 pathway table (computationally predicted pathway/genome database)

Reactions in order:
1. an acyl-[acyl-carrier protein] + H2O => a fatty acid + a soluble [acyl-carrier protein] + H+ (EC 3.1.2.14)
   enzyme: oleoyl-[acyl-carrier-protein] hydrolase, encoded by Zm00025ab097910, Zm00025ab105720, Zm00025ab192870, Zm00025ab282070, Zm00025ab288240, Zm00025ab312550, Zm00025ab329560, Zm00025ab329880, Zm00025ab372350, Zm00025ab391530, Zm00025ab400180, Zm00025ab400580, Zm00025ab445570, Zm00025ab450670

Genes (14): Zm00025ab097910, Zm00025ab105720, Zm00025ab192870, Zm00025ab282070, Zm00025ab288240, Zm00025ab312550, Zm00025ab329560, Zm00025ab329880, Zm00025ab372350, Zm00025ab391530, Zm00025ab400180, Zm00025ab400580, Zm00025ab445570, Zm00025ab450670

Pathway name: acyl-[acyl-carrier protein] thioesterase pathway

Identifier: PWY-5142
Synonyms: acyl-ACP thioesterase pathway; acyl-[acp] thioesterase pathway
Pathway class: Fatty Acid and Lipid Biosynthesis
Linked pathways: a fatty acid -> long-chain fatty acid activation
Evidence in the reference record: computational

Summary (from the reference record of this pathway):
Acyl-ACP thioesterase releases free fatty acids from Acyl-ACPs, synthesized from de novo fatty acid biosynthesis (see fatty acid elongation -- saturated). The reaction terminates fatty acid biosynthesis. In plants, fatty acid biosynthesis occurs in the plastid and thus requires plastid-localized acyl-ACP thioesterases. The main products of acyl-ACP thioesterase are oleate (C18:0) and to a lesser extent palmitate (C16:0) in the vegetative tissues of all plants. The released free fatty acids are re-esterified to coenzyme A in the plastid envelope and exported out of plastid. There are two isoforms of acyl-ACP thioesterase, FatA and FatB. Substrate specificity of these isoforms determines the chain length and level of saturated fatty acids in plants. The highest activity of FatA is with C18:1-ACP. FatA has very low activities towards other acyl-ACPs when compared with C18:1-ACP. FatB has highest activity with C16:0-ACP. It also has significant high activity with C18:1-ACP, followed by C18:0-ACP and C16:1-ACP. Kinetics studies of FatA and FatB indicate that their substrate specificities with different acyl-ACPs came from the Kcat values, rather than from Km. Km values of the two isoforms with different substrates are similar, in the micromolar order. Domain swapping of FatA and FatB indicates the N-terminus of the isoforms determines their substrate specificities[PMID 12061798]. For those plants which predominantly accumulate medium-chain length saturated fatty acids in seeds, they evolved with specialized FatB and/or FatA thioesterases[PMID 11337402]. For example, laurate (12:0) is the predominant seed oil in coconut. Correspondingly, the medium-chain specific acyl-ACP thioesterase activity was detected in coconut seeds.
